# RNA processing > RNA modification > acetylation > adaptor protein

Organism: Helianthus annuus
Source: MapMan bin assignment (PLAZA 5.0)

Genes assigned to this bin (1):
- HanXRQChr14g0433001

Identifier: 16.5.9.2
Parent bin: RNA processing > RNA modification > acetylation
